A KEGG organism pathway
Organism: Alcanivorax borkumensis (Prokaryotes > Bacteria > other Gammaproteobacteria > Alcanivorax)
Projected from a reference pathway through KEGG orthologs, so not all of it need apply to this organism.

## Reaction sequence 1
1. Phosphoenolpyruvate + CO2 => Oxaloacetate. Orthophosphate + Oxaloacetate <=> H2O + Phosphoenolpyruvate + CO2 (R00345, EC 4.1.1.31). Catalysed by phosphoenolpyruvate carboxylase: ppc (ABO_0680).
2. Oxaloacetate => (S)-Malate. (S)-Malate + NAD+ <=> Oxaloacetate + NADH + H+ (R00342, EC 1.1.1.37). Catalysed by malate dehydrogenase: mdh (ABO_1248).

## Reaction sequence 2 (genes listed for only part of it)
1. CO2 + D-Ribulose 1,5-bisphosphate => 3-Phospho-D-glycerate. Reaction R00024. No gene is listed for this step.
2. 3-Phospho-D-glycerate => 3-Phospho-D-glyceroyl phosphate. ATP + 3-Phospho-D-glycerate <=> ADP + 3-Phospho-D-glyceroyl phosphate (R01512, EC 2.7.2.3). Catalysed by phosphoglycerate kinase: pgk (ABO_2613).
3. 3-Phospho-D-glyceroyl phosphate => D-Glyceraldehyde 3-phosphate. D-Glyceraldehyde 3-phosphate + Orthophosphate + NAD+ <=> 3-Phospho-D-glyceroyl phosphate + NADH + H+ (R01061, EC 1.2.1.12). Catalysed by glyceraldehyde 3-phosphate dehydrogenase (phosphorylating): gapA (ABO_1031), gap (ABO_1776), gap (ABO_2614).
4. D-Glyceraldehyde 3-phosphate <=> Glycerone phosphate (R01015, EC 5.3.1.1). Catalysed by triosephosphate isomerase (TIM): tpiA (ABO_0325).
5. D-Glyceraldehyde 3-phosphate + Glycerone phosphate => D-Fructose 1,6-bisphosphate. D-Fructose 1,6-bisphosphate <=> Glycerone phosphate + D-Glyceraldehyde 3-phosphate (R01068, EC 4.1.2.13). Catalysed by fructose-bisphosphate aldolase, class II: fda (ABO_2612).
6. D-Fructose 1,6-bisphosphate => D-Fructose 6-phosphate. Reaction R00762. No gene is listed for this step.
7. D-Fructose 6-phosphate + D-Glyceraldehyde 3-phosphate <=> D-Erythrose 4-phosphate + D-Xylulose 5-phosphate (R01067, EC 2.2.1.1). Catalysed by transketolase: tktA (ABO_2615).
8. D-Erythrose 4-phosphate + Glycerone phosphate => Sedoheptulose 1,7-bisphosphate. Sedoheptulose 1,7-bisphosphate <=> Glycerone phosphate + D-Erythrose 4-phosphate (R01829, EC 4.1.2.13). Catalysed by fructose-bisphosphate aldolase, class II: fda.
9. From the product of step 7: D-Erythrose 4-phosphate + D-Fructose 6-phosphate => Sedoheptulose 7-phosphate + D-Glyceraldehyde 3-phosphate. Sedoheptulose 7-phosphate + D-Glyceraldehyde 3-phosphate <=> D-Erythrose 4-phosphate + D-Fructose 6-phosphate (R08575, EC 2.2.1.2). Catalysed by transaldolase: talB (ABO_1514).
10. From the product of step 8: Sedoheptulose 1,7-bisphosphate => Sedoheptulose 7-phosphate. Reaction R01845. No gene is listed for this step.
11. Sedoheptulose 7-phosphate + D-Glyceraldehyde 3-phosphate <=> D-Ribose 5-phosphate + D-Xylulose 5-phosphate (R01641, EC 2.2.1.1). Catalysed by transketolase: tktA.
12. D-Ribose 5-phosphate <=> D-Ribulose 5-phosphate (R01056, EC 5.3.1.6). Catalysed by ribose 5-phosphate isomerase A: rpiA (ABO_2606).
13. From the product of step 11: D-Xylulose 5-phosphate => D-Ribulose 5-phosphate. D-Ribulose 5-phosphate <=> D-Xylulose 5-phosphate (R01529, EC 5.1.3.1). Catalysed by ribulose-phosphate 3-epimerase: rpe (ABO_2042).
14. D-Ribulose 5-phosphate => D-Ribulose 1,5-bisphosphate. Reaction R01523. No gene is listed for this step.

## Further reactions
Oxaloacetate => Phosphoenolpyruvate. ATP + Oxaloacetate <=> ADP + Phosphoenolpyruvate + CO2 (R00341, EC 4.1.1.49). Catalysed by phosphoenolpyruvate carboxykinase (ATP): pckA (ABO_0275).
(S)-Malate <=> Pyruvate + CO2. (S)-Malate + NADP+ <=> Pyruvate + CO2 + NADPH + H+ (R00216, EC 1.1.1.40). Catalysed by malate dehydrogenase (oxaloacetate-decarboxylating)(NADP+): maeB (ABO_2239).

This pathway is Carbon fixation in photosynthetic organisms - Alcanivorax borkumensis.
KEGG pathway abo00710
Class: Metabolism > Energy metabolism

## Modules complete in this genome
CAM (Crassulacean acid metabolism), dark (M00168)
